One subsystem of EMBL GEMs Crinalium epipsammum PCC 9333, a genome-scale metabolic model of Crinalium epipsammum PCC 9333: 3 reactions and 4 genes.
The model file names no subsystems; reactions are grouped by the subsystem or pathway that their identifiers have in BiGG, VMH, KEGG or MetaCyc, so a group may be only a fragment of its pathway.

1. Glutamine synthetase, EC 6.3.1.2
   ATP + L-Glutamate + Ammonium -> ADP + L-Glutamine + H+ + Phosphate  (cytosol)
   Genes: WP_015205278.1

2. Glutamate synthase  NADH2, EC 1.4.1.14
   2-Oxoglutarate + L-Glutamine + H+ + Nicotinamide adenine dinucleotide - reduced -> 2 L-Glutamate + Nicotinamide adenine dinucleotide  (cytosol)
   Genes: WP_015201829.1 and WP_015203962.1

3. Glutamate dehydrogenase (NADP), EC 1.4.1.4
   L-Glutamate + H2O + Nicotinamide adenine dinucleotide phosphate <-> 2-Oxoglutarate + H+ + Nicotinamide adenine dinucleotide phosphate - reduced + Ammonium  (cytosol)
   Genes: WP_015203882.1

Subsystem: Glutamate metabolism